thiamine salvage IV (yeast) in Saccharina latissima
Subsystem of 16bestgem Saccharina latissima FEMALE, a genome-scale metabolic model of Saccharina latissima. It holds 6 reactions and 8 genes.

- thiamine + ATP => H+ + thiamine diphosphate + AMP in the cytosol. ATP:thiamin pyrophosphotransferase, encoded by (S_latissima_F_contig1006_67_1 and S_latissima_F_contig1006_68_1) or (S_latissima_F_contig664_14403_1).
- H2O + thiamine => H+ + 5-(2-hydroxyethyl)-4-methylthiazole + 4-amino-2-methyl-5-pyrimidinemethanol in the cytosol. Thiamin hydrolase, encoded by (S_latissima_F_contig2020_6081_1) or (S_latissima_F_contig2329_7249_1) or (S_latissima_F_contig103_265_1) or (S_latissima_F_contig820_16057_1).
- ATP + 4-amino-2-methyl-5-pyrimidinemethanol => H+ + ADP + 4-amino-2-methyl-5-(phosphooxymethyl)pyrimidine in the cytosol. ATP:4-amino-5-hydroxymethyl-2-methylpyrimidine 5-phosphotransferase, encoded by (S_latissima_F_contig820_16057_1) or (S_latissima_F_contig2020_6081_1) or (S_latissima_F_contig103_265_1).
- 4-amino-2-methyl-5-(phosphooxymethyl)pyrimidine + ATP => 4-amino-2-methyl-5-(diphosphooxymethyl)pyrimidine + ADP in the cytosol. ATP:4-amino-2-methyl-5-phosphomethylpyrimidine phosphotransferase, encoded by (S_latissima_F_contig820_16057_1) or (S_latissima_F_contig2020_6081_1) or (S_latissima_F_contig103_265_1).
- 4-methyl-5-(2-phosphooxyethyl)thiazole + 4-amino-2-methyl-5-(diphosphooxymethyl)pyrimidine + H+ => thiamine phosphate + diphosphate in the cytosol. 2-Methyl-4-amino-5-hydroxymethylpyrimidine-diphosphate:4-methyl-5-, encoded by (S_latissima_F_contig2020_6081_1) or (S_latissima_F_contig103_265_1).
- ATP + 5-(2-hydroxyethyl)-4-methylthiazole => H+ + ADP + 4-methyl-5-(2-phosphooxyethyl)thiazole in the cytosol. ATP:4-methyl-5-(2-hydroxyethyl)-thiazole 2-phosphotransferase, encoded by S_latissima_F_contig653_14317_1.

Genes: S_latissima_F_contig820_16057_1, S_latissima_F_contig2020_6081_1, S_latissima_F_contig103_265_1, S_latissima_F_contig1006_67_1, S_latissima_F_contig1006_68_1, S_latissima_F_contig664_14403_1, S_latissima_F_contig2329_7249_1, S_latissima_F_contig653_14317_1